Organism: Claviceps purpurea 20.1. Proteins placed by automatic annotation (unreviewed entries).

Sub-pathway: succinate from succinyl-CoA (ligase route)
Step 1 of 1: succinate--CoA ligase (ADP-forming) (EC 6.2.1.5). Genes: CPUR_05773 (M1VWV2), CPUR_00424 (M1W1P3)
  succinate + ATP + CoA = succinyl-CoA + ADP + phosphate [RHEA:17661]

Sub-pathway: fumarate from succinate (eukaryal route)
Step 1 of 1: succinate dehydrogenase (EC 1.3.5.1). Genes: CPUR_00038 (M1W191), CPUR_01478 (M1WB23)
  a quinone + succinate = fumarate + a quinol [RHEA:40523]

Pathway: tricarboxylic acid cycle (carbohydrate metabolism) in Claviceps purpurea 20.1.
